Isopentenyl diphosphate biosynthesis via DXP pathway in Buchnera aphidicola (Brachycaudus cardui)

Class: Isoprenoid biosynthesis. Proteins placed by automatic annotation (unreviewed entries).

Sub-pathway: isopentenyl diphosphate from 1-deoxy-D-xylulose 5-phosphate
Step 1 of 6: 1-deoxy-D-xylulose-5-phosphate reductoisomerase (EC 1.1.1.267). Genes: dxr (D9V67_01200, A0A4D6Y3E9)
  2-C-methyl-D-erythritol 4-phosphate + NADP(+) = 1-deoxy-D-xylulose 5-phosphate + NADPH + H(+) [RHEA:13717]
Step 2 of 6: 2-C-methyl-D-erythritol 4-phosphate cytidylyltransferase (EC 2.7.7.60). Genes: ispD (D9V67_02160, A0A4D6Y3R6)
  2-C-methyl-D-erythritol 4-phosphate + CTP + H(+) = 4-CDP-2-C-methyl-D-erythritol + diphosphate [RHEA:13429]
Step 3 of 6: 4-(cytidine 5'-diphospho)-2-C-methyl-D-erythritol kinase (EC 2.7.1.148). Genes: ispE (D9V67_00870, A0A4D6XU66)
  4-CDP-2-C-methyl-D-erythritol + ATP = 4-CDP-2-C-methyl-D-erythritol 2-phosphate + ADP + H(+) [RHEA:18437]
Step 4 of 6: 2-C-methyl-D-erythritol 2,4-cyclodiphosphate synthase (EC 4.6.1.12). Genes: ispF (D9V67_02155, A0A4D6Y395)
  4-CDP-2-C-methyl-D-erythritol 2-phosphate = 2-C-methyl-D-erythritol 2,4-cyclic diphosphate + CMP [RHEA:23864]
Step 5 of 6: (E)-4-hydroxy-3-methylbut-2-enyl-diphosphate synthase (flavodoxin) (EC 1.17.7.3). Genes: ispG (D9V67_01460, A0A4D6Y825)
  (2E)-4-hydroxy-3-methylbut-2-enyl diphosphate + oxidized [flavodoxin] + H2O + 2 H(+) = 2-C-methyl-D-erythritol 2,4-cyclic diphosphate + reduced [flavodoxin] [RHEA:43604]
Step 6 of 6: 4-hydroxy-3-methylbut-2-enyl diphosphate reductase (EC 1.17.7.4). Genes: ispH (D9V67_00750, A0A4D6Y2H4)
  dimethylallyl diphosphate + 2 oxidized [2Fe-2S]-[ferredoxin] + H2O = (2E)-4-hydroxy-3-methylbut-2-enyl diphosphate + 2 reduced [2Fe-2S]-[ferredoxin] + 2 H(+) [RHEA:24825]
  isopentenyl diphosphate + 2 oxidized [2Fe-2S]-[ferredoxin] + H2O = (2E)-4-hydroxy-3-methylbut-2-enyl diphosphate + 2 reduced [2Fe-2S]-[ferredoxin] + 2 H(+) [RHEA:24488]
